Heme A biosynthesis in Aliiruegeria lutimaris

Class: Porphyrin-containing compound metabolism. Proteins placed by automatic annotation (unreviewed entries).

Sub-pathway: heme A from heme O
Step 1 of 1: heme a synthase (EC 1.17.99.9). Genes: ctaA (SAMN04488026_102338, A0A1G8W7Z7)
  Fe(II)-heme o + 2 A + H2O = Fe(II)-heme a + 2 AH2 [RHEA:63388]
